Organism: Musa acuminata
Source: MapMan bin assignment (PLAZA 5.0)

Component (5):
Ma07_g09630, Ma02_g17600, Ma05_g06000, Ma02_g21500, Ma02_g03240

Component ERdj3a (2):
Ma11_g12490, Ma08_g34220

Component (3):
Ma03_g13040, Ma06_g05580, Ma06_g05600

MapMan bin: Protein homeostasis > protein quality control > ER Quality Control (ERQC) machinery > BiP chaperone system > ERdj3B-BiP-SDF2 chaperone complex
Identifier: 19.1.1.2.1
Parent bin: Protein homeostasis > protein quality control > ER Quality Control (ERQC) machinery > BiP chaperone system
Child terms with annotated genes: Protein homeostasis > protein quality control > ER Quality Control (ERQC) machinery > BiP chaperone system > ERdj3B-BiP-SDF2 chaperone complex > chaperone component BiP (5); Protein homeostasis > protein quality control > ER Quality Control (ERQC) machinery > BiP chaperone system > ERdj3B-BiP-SDF2 chaperone complex > co-chaperone component ERdj3a (2); Protein homeostasis > protein quality control > ER Quality Control (ERQC) machinery > BiP chaperone system > ERdj3B-BiP-SDF2 chaperone complex > component SDF2 (3)
